Organism: Succinivibrio dextrinosolvens. Proteins placed by automatic annotation (unreviewed entries).

Sub-pathway: (R)-pantoate from 3-methyl-2-oxobutanoate
Step 1 of 2: 3-methyl-2-oxobutanoate hydroxymethyltransferase (EC 2.1.2.11). Genes: panB (SAMN04487865_1001187, A0A662Z628)
  (6R)-5,10-methylene-5,6,7,8-tetrahydrofolate + 3-methyl-2-oxobutanoate + H2O = 2-dehydropantoate + (6S)-5,6,7,8-tetrahydrofolate [RHEA:11824]

Sub-pathway: beta-alanine from L-aspartate
Step 1 of 1: aspartate 1-decarboxylase (EC 4.1.1.11). Genes: panD (SAMN04487865_104819, A0A662ZB31)
  L-aspartate + H(+) = beta-alanine + CO2 [RHEA:19497]

Sub-pathway: (R)-pantothenate from (R)-pantoate and beta-alanine
Step 1 of 1: pantoate--beta-alanine ligase (AMP-forming) (EC 6.3.2.1). Genes: panC (SAMN04487865_104820, A0A662ZCA4)
  (R)-pantoate + beta-alanine + ATP = (R)-pantothenate + AMP + diphosphate + H(+) [RHEA:10912]

Pathway: (R)-pantothenate biosynthesis (cofactor biosynthesis) in Succinivibrio dextrinosolvens.
